Pathway: Glycine, serine and threonine metabolism - Deinococcus peraridilitoris
KEGG pathway dpd00260
Organism: Deinococcus peraridilitoris (Prokaryotes > Bacteria > Deinococcota > Deinococcus)
Projected from a reference pathway through KEGG orthologs, so not all of it need apply to this organism.
Only part of this genome's gene assignments is listed here.
Class: Metabolism > Amino acid metabolism

## Reactions
  O-Phospho-L-homoserine => L-Threonine. O-Phospho-L-homoserine + H2O <=> L-Threonine + Orthophosphate (R01466, EC 4.2.3.1). Catalysed by threonine synthase: Deipe_1596.
  L-Serine => Pyruvate. L-Serine <=> Pyruvate + Ammonia (R00220, EC 4.3.1.19). Catalysed by threonine dehydratase: Deipe_4237.
  Dihydrolipoylprotein => Lipoylprotein. Dihydrolipoylprotein + NAD+ <=> Lipoylprotein + NADH + H+ (R03815, EC 1.8.1.4). Catalysed by dihydrolipoyl dehydrogenase: Deipe_0915, Deipe_1175.
  Aminoacetone => Methylglyoxal. Aminoacetone + H2O + Oxygen <=> Methylglyoxal + Ammonia + Hydrogen peroxide (R02529, EC 1.4.3.4). Catalysed by monoamine oxidase: Deipe_2220.
  Glycine <=> Glyoxylate. Glycine + 2-Oxoglutarate <=> Glyoxylate + L-Glutamate (R00372, EC 2.6.1.44). Catalysed by alanine-glyoxylate transaminase / serine-glyoxylate transaminase / serine-pyruvate transaminase: Deipe_3713.
  L-Threonine => 2-Oxobutanoate. L-Threonine <=> 2-Oxobutanoate + Ammonia (R00996, EC 4.3.1.19). Catalysed by threonine dehydratase: Deipe_4237.
  L-Serine <=> Hydroxypyruvate. L-Serine + Pyruvate <=> Hydroxypyruvate + L-Alanine (R00585, EC 2.6.1.51). Catalysed by alanine-glyoxylate transaminase / serine-glyoxylate transaminase / serine-pyruvate transaminase: Deipe_3713.
  L-Serine <=> Glycine. L-Serine + Glyoxylate <=> Hydroxypyruvate + Glycine (R00588, EC 2.6.1.45). Catalysed by alanine-glyoxylate transaminase / serine-glyoxylate transaminase / serine-pyruvate transaminase: Deipe_3713.
  2-Phospho-D-glycerate <=> 3-Phospho-D-glycerate (R01518, EC 5.4.2.11, 5.4.2.12). Catalysed by 2,3-bisphosphoglycerate-dependent phosphoglycerate mutase: Deipe_1729, Deipe_2293, Deipe_2448; 2,3-bisphosphoglycerate-independent phosphoglycerate mutase: Deipe_1128.
